NAD(+) biosynthesis in Rhodosalinus sediminis

Class: Cofactor biosynthesis. Proteins placed by automatic annotation (unreviewed entries).

Sub-pathway: nicotinate D-ribonucleotide from nicotinate
Step 1 of 1: nicotinate phosphoribosyltransferase (EC 6.3.4.21). Genes: pncB (DRV84_04655, A0A3D9BXR6)
  5-phospho-alpha-D-ribose 1-diphosphate + nicotinate + ATP + H2O = nicotinate beta-D-ribonucleotide + ADP + phosphate + diphosphate [RHEA:36163]

Sub-pathway: deamido-NAD(+) from nicotinate D-ribonucleotide
Step 1 of 1: nicotinate-nucleotide adenylyltransferase (EC 2.7.7.18). Genes: nadD (DRV84_12050, A0A3D9BPN0)
  nicotinate beta-D-ribonucleotide + ATP + H(+) = deamido-NAD(+) + diphosphate [RHEA:22860]

Sub-pathway: NAD(+) from deamido-NAD(+) (L-Gln route)
Step 1 of 1: NAD(+) synthase (glutamine-hydrolyzing) (EC 6.3.5.1). Genes: nadE (DRV84_09335, A0A3D9BSI1)
  deamido-NAD(+) + L-glutamine + ATP + H2O = L-glutamate + AMP + diphosphate + NAD(+) + H(+) [RHEA:24384]

Sub-pathway: quinolinate from L-kynurenine
Step 2 of 3: kynureninase (EC 3.7.1.3). Genes: kynU (DRV84_11260, A0A3D9BQN1)
  L-kynurenine + H2O = anthranilate + L-alanine + H(+) [RHEA:16813]
  3-hydroxy-L-kynurenine + H2O = 3-hydroxyanthranilate + L-alanine + H(+) [RHEA:25143]
